RNA biosynthesis > organelle machinery > RNA polymerase activities > plastid-encoded RNA polymerase (PEP) complex > essential co-factor components > component PAP2/TAC2
Glycine max, MapMan bin assignment (MapMan store resource 533)

Identifier: 15.6.1.2.2.2
Parent bin: RNA biosynthesis > organelle machinery > RNA polymerase activities > plastid-encoded RNA polymerase (PEP) complex > essential co-factor components

Genes assigned to this bin (2):
- LOC100801366 (pentatricopeptide repeat-containing protein At1g74850, chloroplastic)
- LOC100797731 (pentatricopeptide repeat-containing protein At1g74850, chloroplastic)
